One subsystem of AGORA2 Risungbinella massiliensis GD1, a genome-scale metabolic model of Risungbinella massiliensis GD1, version 2.01: 3 reactions and 3 genes.

- ATP + L-proline + tRNA(Pro) → AMP + Diphosphate + L-Prolyl-tRNA(Pro) in the cytosol. Prolyl-tRNA synthetase (EC 6.1.1.15), encoded by VJ09_RS16475.
- L-Glutamyl-tRNA(Glu) + proton + Nicotinamide adenine dinucleotide phosphate - reduced → L-Glutamate 1-semialdehyde + Nicotinamide adenine dinucleotide phosphate + tRNA (Glu) in the cytosol. glutamyl-tRNA reductase (EC 1.2.1.70), encoded by VJ09_RS05530.
- ATP + L-glutamate + tRNA (Glu) → AMP + L-Glutamyl-tRNA(Glu) + Diphosphate in the cytosol. Glutamyl-tRNA synthetase (EC 6.1.1.17), encoded by VJ09_RS11420.

Subsystem: tRNA Charging